UDP-alpha-D-xylose biosynthesis in Williamsia limnetica

Class: Nucleotide-sugar biosynthesis. Proteins placed by automatic annotation (unreviewed entries).

Other members. Genes: DFR67_106155 (A0A318RIV5)
